A KEGG organism pathway
Organism: Priestia filamentosa (Prokaryotes > Bacteria > Bacilli > Priestia)
The steps and any description are KEGG's general ones. This genome's genes are matched to them by orthology.

Reaction sequence 1:
Step 1: Pantothenate => D-4'-Phosphopantothenate. ATP + Pantothenate <=> ADP + D-4'-Phosphopantothenate (R03018, EC 2.7.1.33). Catalysed by type I pantothenate kinase: BEH_09315; type III pantothenate kinase: BEH_00470.
Step 2: D-4'-Phosphopantothenate => (R)-4'-Phosphopantothenoyl-L-cysteine. CTP + D-4'-Phosphopantothenate + L-Cysteine <=> CMP + Diphosphate + (R)-4'-Phosphopantothenoyl-L-cysteine (R04231, EC 6.3.2.5). Catalysed by phosphopantothenoylcysteine decarboxylase / phosphopantothenate---cysteine ligase: BEH_18450.
Step 3: (R)-4'-Phosphopantothenoyl-L-cysteine => Pantetheine 4'-phosphate. (R)-4'-Phosphopantothenoyl-L-cysteine <=> Pantetheine 4'-phosphate + CO2 (R03269, EC 4.1.1.36). Catalysed by phosphopantothenoylcysteine decarboxylase / phosphopantothenate---cysteine ligase: BEH_18450.
Step 4: Pantetheine 4'-phosphate <=> Dephospho-CoA. ATP + Pantetheine 4'-phosphate <=> Diphosphate + Dephospho-CoA (R03035, EC 2.7.7.3). Catalysed by pantetheine-phosphate adenylyltransferase: BEH_18725.
Step 5: Dephospho-CoA => CoA. ATP + Dephospho-CoA <=> ADP + CoA (R00130, EC 2.7.1.24). Catalysed by dephospho-CoA kinase: BEH_21110.

Reaction sequence 2:
Step 1: Uracil <=> 5,6-Dihydrouracil. 5,6-Dihydrouracil + NAD+ <=> Uracil + NADH + H+ (R00977, EC 1.3.1.1). Catalysed by dihydropyrimidine dehydrogenase (NAD+) subunit PreT: BEH_19340; dihydropyrimidine dehydrogenase (NAD+) subunit PreA: BEH_19335.
Step 2: 5,6-Dihydrouracil => 3-Ureidopropionate. 5,6-Dihydrouracil + H2O <=> 3-Ureidopropionate (R02269, EC 3.5.2.2). Catalysed by dihydropyrimidinase: BEH_19330.
Step 3: 3-Ureidopropionate => beta-Alanine. 3-Ureidopropionate + H2O <=> beta-Alanine + CO2 + Ammonia (R00905, EC 3.5.1.6). Catalysed by beta-ureidopropionase: BEH_19345; beta-ureidopropionase / N-carbamoyl-L-amino-acid hydrolase: BEH_13360.
Step 4: New starting compound: Thymine => (R)-5,6-Dihydrothymine. (R)-5,6-Dihydrothymine + NAD+ <=> Thymine + NADH + H+ (R11026, EC 1.3.1.1). Catalysed by dihydropyrimidine dehydrogenase (NAD+) subunit PreT: BEH_19340; dihydropyrimidine dehydrogenase (NAD+) subunit PreA: BEH_19335.
Step 5: (R)-5,6-Dihydrothymine => (R)-3-Ureidoisobutyrate. (R)-5,6-Dihydrothymine + H2O <=> (R)-3-Ureidoisobutyrate (R03055, EC 3.5.2.2). Catalysed by dihydropyrimidinase: BEH_19330.
Step 6: (R)-3-Ureidoisobutyrate => (R)-3-Amino-2-methylpropanoate. (R)-3-Ureidoisobutyrate + H2O <=> (R)-3-Amino-2-methylpropanoate + CO2 + Ammonia (R04666, EC 3.5.1.6). Catalysed by beta-ureidopropionase: BEH_19345; beta-ureidopropionase / N-carbamoyl-L-amino-acid hydrolase: BEH_13360.

Reaction sequence 3 (genes listed for only part of it):
Step 1: L-Valine <=> 3-Methyl-2-oxobutanoic acid. L-Valine + 2-Oxoglutarate <=> 3-Methyl-2-oxobutanoic acid + L-Glutamate (R01214, EC 2.6.1.42). Catalysed by branched-chain amino acid aminotransferase: BEH_04205.
Step 2: 3-Methyl-2-oxobutanoic acid => 2-Dehydropantoate. 5,10-Methylenetetrahydrofolate + 3-Methyl-2-oxobutanoic acid + H2O <=> Tetrahydrofolate + 2-Dehydropantoate (R01226, EC 2.1.2.11). Catalysed by 3-methyl-2-oxobutanoate hydroxymethyltransferase: BEH_05435.
Step 3: 2-Dehydropantoate <=> (R)-Pantoate. (R)-Pantoate + NADP+ <=> 2-Dehydropantoate + NADPH + H+ (R02472, EC 1.1.1.169). Catalysed by 2-dehydropantoate 2-reductase: BEH_16895, BEH_18680.
Step 4: New starting compound: L-Aspartate => beta-Alanine. Reaction R00489. No gene is listed for this step.
Step 5: (R)-Pantoate + beta-Alanine => Pantothenate. ATP + (R)-Pantoate + beta-Alanine <=> AMP + Diphosphate + Pantothenate (R02473, EC 6.3.2.1). Catalysed by pantoate--beta-alanine ligase: BEH_05440.

Further reactions:
  3-Aminopropanal => beta-Alanine. 3-Aminopropanal + NAD+ + H2O <=> beta-Alanine + NADH + H+ (R00904, EC 1.2.1.3). Catalysed by aldehyde dehydrogenase (NAD+): BEH_02420, BEH_03240, BEH_09470, BEH_11190, BEH_12000, BEH_13370, BEH_14660.
  CoA + Apo-[acyl-carrier protein] => Acyl-carrier protein + Adenosine 3',5'-bisphosphate. CoA + Apo-[acyl-carrier protein] <=> Adenosine 3',5'-bisphosphate + Acyl-carrier protein (R01625, EC 2.7.8.7, 2.7.8.-). Catalysed by holo-[acyl-carrier protein] synthase: BEH_01395; 4'-phosphopantetheinyl transferase: BEH_10675, BEH_16960.
  Pyruvate => (S)-2-Acetolactate. (S)-2-Acetolactate + CO2 <=> 2 Pyruvate (R00226, EC 2.2.1.6). Catalysed by acetolactate synthase I/II/III large subunit: BEH_08575, BEH_13505, BEH_15015, BEH_20780; acetolactate synthase I/III small subunit: BEH_20775.
  (S)-2-Acetolactate => (R)-2,3-Dihydroxy-3-methylbutanoate. (R)-2,3-Dihydroxy-3-methylbutanoate + NADP+ <=> (S)-2-Acetolactate + NADPH + H+ (R04439, EC 1.1.1.86). Catalysed by ketol-acid reductoisomerase: BEH_20770.
  (R)-2,3-Dihydroxy-3-methylbutanoate => 3-Methyl-2-oxobutanoic acid. (R)-2,3-Dihydroxy-3-methylbutanoate <=> 3-Methyl-2-oxobutanoic acid + H2O (R04441, EC 4.2.1.9). Catalysed by dihydroxy-acid dehydratase: BEH_06095.
  Pantetheine => Pantetheine 4'-phosphate. ATP + Pantetheine <=> ADP + Pantetheine 4'-phosphate (R02971, EC 2.7.1.33). Catalysed by type I pantothenate kinase: BEH_09315; type III pantothenate kinase: BEH_00470.
  N-((R)-Pantothenoyl)-L-cysteine => (R)-4'-Phosphopantothenoyl-L-cysteine. ATP + N-((R)-Pantothenoyl)-L-cysteine <=> ADP + (R)-4'-Phosphopantothenoyl-L-cysteine (R04391, EC 2.7.1.33). Catalysed by type I pantothenate kinase: BEH_09315; type III pantothenate kinase: BEH_00470.

The pathway described above: Pantothenate and CoA biosynthesis - Priestia filamentosa
KEGG pathway beo00770
Class: Metabolism > Metabolism of cofactors and vitamins

Modules complete in this genome:
  Valine/isoleucine biosynthesis, pyruvate => valine / 2-oxobutanoate => isoleucine (M00019)
  Pyrimidine degradation, uracil => beta-alanine, thymine => 3-aminoisobutanoate (M00046)
  Coenzyme A biosynthesis, pantothenate => CoA (M00120)
